A KEGG organism pathway
Organism: Marivirga tractuosa (Prokaryotes > Bacteria > Bacteroidota > Marivirga)
Projected from a reference pathway through KEGG orthologs, so not all of it need apply to this organism.

## Genes
* Ftrac_2655: Glycosyl transferase, family 4, conserved region [K02851; EC 2.7.8.33, 2.7.8.35]

The pathway described above: O-Antigen repeat unit biosynthesis - Marivirga tractuosa
KEGG pathway mtt00542
Class: Metabolism > Glycan biosynthesis and metabolism

O-antigen is a repetitive glycan polymer synthesized as the most variable part in the lipopolysaccharide (LPS) biosynthesis (map00541). Structural diversity of O-antigen repeat units results from genetic diversity as summarized here for completely sequenced Escherichia coli genomes, many of which are for pathogenic strains.
